Organism: Flagellimonas hadalis. Proteins placed by automatic annotation (unreviewed entries).

Sub-pathway: IMP from 5-formamido-1-(5-phospho-D-ribosyl)imidazole-4-carboxamide
Step 1 of 1: IMP cyclohydrolase (EC 3.5.4.10); phosphoribosylaminoimidazolecarboxamide formyltransferase (EC 2.1.2.3). Genes: purH (FOT42_008375, A0A5N5IXF3)
  IMP + H2O = 5-formamido-1-(5-phospho-D-ribosyl)imidazole-4-carboxamide [RHEA:18445]
  (6R)-10-formyltetrahydrofolate + 5-amino-1-(5-phospho-beta-D-ribosyl)imidazole-4-carboxamide = 5-formamido-1-(5-phospho-D-ribosyl)imidazole-4-carboxamide + (6S)-5,6,7,8-tetrahydrofolate [RHEA:22192]

Sub-pathway: N(1)-(5-phospho-D-ribosyl)glycinamide from 5-phospho-alpha-D-ribose 1-diphosphate
Step 2 of 2: phosphoribosylamine--glycine ligase (EC 6.3.4.13). Genes: purD (FOT42_009455, A0A5N5J343)
  5-phospho-beta-D-ribosylamine + glycine + ATP = N(1)-(5-phospho-beta-D-ribosyl)glycinamide + ADP + phosphate + H(+) [RHEA:17453]

Sub-pathway: N(2)-formyl-N(1)-(5-phospho-D-ribosyl)glycinamide from N(1)-(5-phospho-D-ribosyl)glycinamide (10-formyl THF route)
Step 1 of 1: phosphoribosylglycinamide formyltransferase 1 (EC 2.1.2.2). Genes: FOT42_004540 (A0A5N5IWL2)
  N(1)-(5-phospho-beta-D-ribosyl)glycinamide + (6R)-10-formyltetrahydrofolate = N(2)-formyl-N(1)-(5-phospho-beta-D-ribosyl)glycinamide + (6S)-5,6,7,8-tetrahydrofolate + H(+) [RHEA:15053]

Sub-pathway: 5-amino-1-(5-phospho-D-ribosyl)imidazole from N(2)-formyl-N(1)-(5-phospho-D-ribosyl)glycinamide
Step 1 of 2: phosphoribosylformylglycinamidine synthase (EC 6.3.5.3). Genes: purL (FOT42_003495, A0A5N5IZA2)
  N(2)-formyl-N(1)-(5-phospho-beta-D-ribosyl)glycinamide + L-glutamine + ATP + H2O = 2-formamido-N(1)-(5-O-phospho-beta-D-ribosyl)acetamidine + L-glutamate + ADP + phosphate + H(+) [RHEA:17129]
Step 2 of 2: phosphoribosylformylglycinamidine cyclo-ligase (EC 6.3.3.1). Genes: FOT42_011515 (A0A5N5IRK7)
  2-formamido-N(1)-(5-O-phospho-beta-D-ribosyl)acetamidine + ATP = 5-amino-1-(5-phospho-beta-D-ribosyl)imidazole + ADP + phosphate + H(+) [RHEA:23032]

Sub-pathway: 5-amino-1-(5-phospho-D-ribosyl)imidazole-4-carboxylate from 5-amino-1-(5-phospho-D-ribosyl)imidazole (N5-CAIR route)
Step 1 of 2: 5-(carboxyamino)imidazole ribonucleotide synthase (EC 6.3.4.18). Genes: purK (FOT42_015070, A0A5N5IU92)
  5-amino-1-(5-phospho-beta-D-ribosyl)imidazole + hydrogencarbonate + ATP = 5-carboxyamino-1-(5-phospho-D-ribosyl)imidazole + ADP + phosphate + 2 H(+) [RHEA:19317]
Step 2 of 2: 5-(carboxyamino)imidazole ribonucleotide mutase (EC 5.4.99.18). Genes: purE (FOT42_015075, A0A5N5IRN8)
  5-carboxyamino-1-(5-phospho-D-ribosyl)imidazole + H(+) = 5-amino-1-(5-phospho-D-ribosyl)imidazole-4-carboxylate [RHEA:13193]

Sub-pathway: 5-amino-1-(5-phospho-D-ribosyl)imidazole-4-carboxamide from 5-amino-1-(5-phospho-D-ribosyl)imidazole-4-carboxylate
Step 1 of 2: phosphoribosylaminoimidazolesuccinocarboxamide synthase (EC 6.3.2.6). Genes: purC (FOT42_000955, A0A5N5IXX8)
  5-amino-1-(5-phospho-D-ribosyl)imidazole-4-carboxylate + L-aspartate + ATP = (2S)-2-[5-amino-1-(5-phospho-beta-D-ribosyl)imidazole-4-carboxamido]succinate + ADP + phosphate + 2 H(+) [RHEA:22628]
Step 2 of 2: adenylosuccinate lyase (EC 4.3.2.2). Genes: purB (FOT42_003205, A0A5N5IXS8)
  N(6)-(1,2-dicarboxyethyl)-AMP = fumarate + AMP [RHEA:16853]
  (2S)-2-[5-amino-1-(5-phospho-beta-D-ribosyl)imidazole-4-carboxamido]succinate = 5-amino-1-(5-phospho-beta-D-ribosyl)imidazole-4-carboxamide + fumarate [RHEA:23920]

Sub-pathway: formate from 10-formyl-5,6,7,8-tetrahydrofolate
Step 1 of 1: formyltetrahydrofolate deformylase (EC 3.5.1.10). Genes: purU (FOT42_010865, A0A5N5IS92)
  (6R)-10-formyltetrahydrofolate + H2O = (6S)-5,6,7,8-tetrahydrofolate + formate + H(+) [RHEA:19833]

Pathway: IMP biosynthesis via de novo pathway (purine metabolism) in Flagellimonas hadalis.
